Organism: Mus musculus
Source: Rat Genome Database disease ontology annotations
Evidence codes: ISO sequence orthology

Genes annotated directly (6):
- Abcb1a (ATP-binding cassette, sub-family B member 1A): treatment, ISO PMID:29979333
- Lztfl1 (leucine zipper transcription factor-like 1): ISO from CTD PMID:32558485
- Cyp19a1 (cytochrome P450, family 19, subfamily a, polypeptide 1): ISO from CTD PMID:16670151
- Abo (ABO, alpha 1-3-N-acetylgalactosaminyltransferase and alpha 1-3-galactosyltransferase): ISO from CTD PMID:32558485
- Kdm1a (lysine (K)-specific demethylase 1A): ISO from CTD PMID:22493729
- Ren1 (renin 1 structural): exacerbates, ISO PMID:30653055

Disease: Critical Illness
A disease or state in which death is possible or imminent.
Identifier: DOID:9001827
Synonyms: Critical Illnesses; Critically Ill
Parent terms: is a Disease Attributes
